Type II secretion/Type IV pili in Thermoactinomyces vulgaris 2H

Genome GCF_005886755.1 (Bacilli); 6 of 27 orthologous groups present.

- GspE, Type II secretion system/type IV pilus assembly ATPase GspE/PulE/PilB (COG2804): FA954_RS05480 (WP_165489735.1, 374 aa)
- GspF, Type II secretion system/type IV pilus membrane platform protein GspF/PulF/PilC (COG1459): FA954_RS05485 (WP_175413175.1, 348 aa)
- GspL, Type II secretion system/type IV pilus alignment protein GspL/PulL/PilM (COG4972): FA954_RS02145 (WP_049720677.1, 332 aa)
- GspO, Type II secretion system/type IV prepilin peptidase GspO/PulO/PilD (COG1989): FA954_RS09495 (WP_037993517.1, 233 aa)
- PilF, Type IV pilus assembly pilotin PilF, contains TPR repeats (COG3063): FA954_RS11140 (WP_037994352.1, 439 aa), FA954_RS13440 (WP_037998471.1, 172 aa)
- PilT, Type IV pilus retraction ATPase PilT/PilU (COG2805): FA954_RS09500 (WP_175413190.1, 323 aa)
Not found in this genome: EpsS (COG6003), FimT (COG4970), GspC (COG3031), GspD (COG1450), GspM (COG3166), GspN (COG6001), GspO (COG2165), GspS (COG6002), ComE (COG4796), PulJ (COG4795), PilO (COG3167), FimV (COG3170), PilA (COG4969), PilE (COG4968), PilJ (COG6004), PilV (COG4967), PilW (COG4966), PilX (COG4726), PilY1 (COG3419), PilX2 (COG6006), PilY2 (COG6005)
